# Cell wall organisation > cell wall proteins > hydroxyproline-rich glycoprotein activities > arabinogalactan-protein activities

Organism: Fragaria vesca
Source: MapMan bin assignment (PLAZA 5.0)

Cell wall organisation > cell wall proteins > hydroxyproline-rich glycoprotein activities > arabinogalactan-protein activities > classical arabinogalactan protein (6):
- FvH4_1g20060
- FvH4_2g24771
- FvH4_3g29120
- FvH4_3g32420
- FvH4_4g17060
- FvH4_6g15790

Cell wall organisation > cell wall proteins > hydroxyproline-rich glycoprotein activities > arabinogalactan-protein activities > Fasciclin-type arabinogalactan protein (FLA) (20):
FvH4_6g41530, FvH4_7g12190, FvH4_6g53540, FvH4_2g32760, FvH4_6g43900, FvH4_6g40590, FvH4_6g20860, FvH4_3g32680, FvH4_3g36000, FvH4_6g20740, FvH4_2g30760, FvH4_2g30720, FvH4_7g12120, FvH4_1g03420, FvH4_4g32150, FvH4_2g30730, FvH4_6g15700, FvH4_3g26750, FvH4_6g28020, FvH4_3g29120

Cell wall organisation > cell wall proteins > hydroxyproline-rich glycoprotein activities > arabinogalactan-protein activities > Xylogen-type arabinogalactan protein (XYP/XYLP) (9):
FvH4_5g30920, FvH4_2g23220, FvH4_2g23211, FvH4_5g37990, FvH4_3g27100, FvH4_3g44850, FvH4_4g16110, FvH4_7g00060, FvH4_5g12310

Cell wall organisation > cell wall proteins > hydroxyproline-rich glycoprotein activities > arabinogalactan-protein activities > arabinogalactan protein glycosylation (7):
- FvH4_7g30880
- FvH4_3g04990
- FvH4_2g28760
- FvH4_4g35520
- FvH4_4g20920
- FvH4_5g15890
- FvH4_5g03830

Identifier: 21.4.1.1
Parent bin: Cell wall organisation > cell wall proteins > hydroxyproline-rich glycoprotein activities
Child terms with annotated genes: Cell wall organisation > cell wall proteins > hydroxyproline-rich glycoprotein activities > arabinogalactan-protein activities > classical arabinogalactan protein (6); Cell wall organisation > cell wall proteins > hydroxyproline-rich glycoprotein activities > arabinogalactan-protein activities > Fasciclin-type arabinogalactan protein (FLA) (20); Cell wall organisation > cell wall proteins > hydroxyproline-rich glycoprotein activities > arabinogalactan-protein activities > Xylogen-type arabinogalactan protein (XYP/XYLP) (9); Cell wall organisation > cell wall proteins > hydroxyproline-rich glycoprotein activities > arabinogalactan-protein activities > arabinogalactan protein glycosylation (7)
